Organism: Winslowiella iniecta. Proteins placed by automatic annotation (unreviewed entries).

Sub-pathway: chorismate from D-erythrose 4-phosphate and phosphoenolpyruvate
Step 1 of 7: 3-deoxy-7-phosphoheptulonate synthase (EC 2.5.1.54). Genes: NG42_21185 (A0A0L7SVX6), NG42_13910 (A0A0L7TCT2), NG42_00965 (A0A0L7TII2)
  D-erythrose 4-phosphate + phosphoenolpyruvate + H2O = 7-phospho-2-dehydro-3-deoxy-D-arabino-heptonate + phosphate [RHEA:14717]
Step 2 of 7: 3-dehydroquinate synthase (EC 4.2.3.4). Genes: aroB (NG42_06670, A0A0L7T6X9)
  7-phospho-2-dehydro-3-deoxy-D-arabino-heptonate = 3-dehydroquinate + phosphate [RHEA:21968]
Step 3 of 7: 3-dehydroquinate dehydratase (EC 4.2.1.10). Genes: aroQ (NG42_20990, A0A0L7SW46), aroQ (NG42_05270, A0A0L7T794)
  3-dehydroquinate = 3-dehydroshikimate + H2O [RHEA:21096]
Step 4 of 7: shikimate dehydrogenase (NADP(+)) (EC 1.1.1.25). Genes: aroE (NG42_20760, A0A0L7SWC9)
  shikimate + NADP(+) = 3-dehydroshikimate + NADPH + H(+) [RHEA:17737]
Step 5 of 7: shikimate kinase (EC 2.7.1.71). Genes: aroL (NG42_11765, A0A0L7T2I8), aroK (NG42_06665, A0A0L7TEF5)
  shikimate + ATP = 3-phosphoshikimate + ADP + H(+) [RHEA:13121]
Step 6 of 7: 3-phosphoshikimate 1-carboxyvinyltransferase (EC 2.5.1.19). Genes: aroA (NG42_00165, A0A0L7TC51)
  3-phosphoshikimate + phosphoenolpyruvate = 5-O-(1-carboxyvinyl)-3-phosphoshikimate + phosphate [RHEA:21256]

Not placed at a step:
Other members. Genes: NG42_01845 (A0A0L7TB68)

Pathway: chorismate biosynthesis (metabolic intermediate biosynthesis) in Winslowiella iniecta.
